Organism: Solanum tuberosum
Source: MapMan bin assignment (Mercator4 v7, UniTato)

Genes assigned to this bin (2):
- Soltu.DM.01G040360
- Soltu.DM.10G019160

MapMan bin: 24 > 2 > 2 > 11
Identifier: 24.2.2.11
Parent bin: Solute transport > carrier-mediated transport > MFS-type transporter superfamily
